Pathway: Phenylalanine metabolism - Alteromonas macleodii English Channel 673
KEGG pathway amg00360
Organism: Alteromonas macleodii English Channel 673 (Prokaryotes > Bacteria > other Gammaproteobacteria > Alteromonas)
The steps and any description are KEGG's general ones. This genome's genes are matched to them by orthology.
Class: Metabolism > Amino acid metabolism

Reactions
Phenylpyruvate <=> L-Phenylalanine. L-Phenylalanine + 2-Oxoglutarate <=> Phenylpyruvate + L-Glutamate (R00694, EC 2.6.1.1, 2.6.1.9). Catalysed by aspartate aminotransferase: AMEC673_10830; histidinol-phosphate aminotransferase: AMEC673_11200, AMEC673_12420, AMEC673_16030.
Phenylpyruvate => 2-Hydroxyphenylacetate. Phenylpyruvate + Oxygen <=> 2-Hydroxyphenylacetate + CO2 (R01372, EC 1.13.11.27). Catalysed by 4-hydroxyphenylpyruvate dioxygenase: AMEC673_07100.
D-Phenylalanine <=> Phenylpyruvate. D-Phenylalanine + 2-Oxoglutarate <=> Phenylpyruvate + D-Glutamate (R01582, EC 2.6.1.21). Catalysed by D-alanine transaminase: AMEC673_10955.
2-Phenylacetamide => Phenylacetic acid. 2-Phenylacetamide + H2O <=> Phenylacetic acid + Ammonia (R02540, EC 3.5.1.4). Catalysed by amidase: AMEC673_07315, AMEC673_18830.
L-Phenylalanine => 2-Phenylacetamide. L-Phenylalanine + Oxygen <=> 2-Phenylacetamide + CO2 (R00698, EC 1.11.1.21). Catalysed by catalase-peroxidase: AMEC673_15990.
L-Phenylalanine => L-Tyrosine. Tetrahydrobiopterin + L-Phenylalanine + Oxygen <=> Dihydrobiopterin + L-Tyrosine + H2O (R01795, EC 1.14.16.1). Catalysed by phenylalanine-4-hydroxylase: phhA (AMEC673_05220).

Compounds on the reference map, across all species
Pyruvate; Acetyl-CoA; Succinate; L-Phenylalanine; L-Tyrosine; Acetaldehyde; Succinyl-CoA; Fumarate; Phenylpyruvate; trans-Cinnamate; Benzoyl-CoA; Phenylacetyl-CoA; 2-Hydroxy-2,4-pentadienoate; Phenylacetaldehyde; 4-Hydroxyphenylacetate; 3-(2-Hydroxyphenyl)propanoate; trans-2-Hydroxycinnamate; alpha-Oxo-benzeneacetic acid; 3-Oxoadipyl-CoA; D-Phenylalanine; 2-Phenylacetamide; 2-Hydroxy-3-phenylpropenoate; N-Acetyl-L-phenylalanine; 4-Hydroxy-2-oxopentanoate; 3-(2,3-Dihydroxyphenyl)propanoate; Phenylacetylglutamine; 2-Hydroxy-6-oxonona-2,4-diene-1,9-dioate; Phenethylamine; 3-Hydroxyphenylacetate; Phenylacetylglycine; Phenyllactate; Phenylpropanoate; 2-Hydroxyphenylacetate; Phenylethyl alcohol; 2,6-Dihydroxyphenylacetate; Phenylacetic acid; 3-(3-Hydroxyphenyl)propanoic acid; cis-3-(Carboxy-ethyl)-3,5-cyclo-hexadiene-1,2-diol; trans-3-Hydroxycinnamate; cis-3-(3-Carboxyethenyl)-3,5-cyclohexadiene-1,2-diol; trans-2,3-Dihydroxycinnamate; 2-Hydroxy-6-ketononatrienedioate; 5-Carboxy-2-pentenoyl-CoA; (3S)-3-Hydroxyadipyl-CoA; Phenylglyoxylyl-CoA; 3-Oxo-5,6-dehydrosuberyl-CoA; 3-Oxo-5,6-dehydrosuberyl-CoA semialdehyde; 2-Oxepin-2(3H)-ylideneacetyl-CoA; 2-(1,2-Epoxy-1,2-dihydrophenyl)acetyl-CoA; Polyporic acid

Related pathways
Glycolysis / Gluconeogenesis; Citrate cycle (TCA cycle); Tyrosine metabolism; Benzoate degradation; Phenylalanine, tyrosine and tryptophan biosynthesis; Styrene degradation
